Cell cycle organisation > cell cycle control > cyclin-dependent regulation > cyclin activities > cyclin (CYCH)
Solanum lycopersicum, MapMan bin assignment (PLAZA 5.0)

Identifier: 13.1.1.1.5
Parent bin: Cell cycle organisation > cell cycle control > cyclin-dependent regulation > cyclin activities

Genes assigned to this bin (2):
- LOC101246966 (cyclin-H1-1)
- LOC101248768 (cyclin-H1-1)
